Clusters of the STRING functional association network
Organism: Defluviitoga tunisiensis

Bacterial-type flagellum basal body, distal rod, and Bacterial-type flagellum-dependent swarming motility: flgD, flgE, flgH, flgI, fliF
Mixed, incl. Large ribosomal subunit rRNA binding, and Ribosomal protein L9/RNase H1, N-terminal: rplK, rplA, rplJ, rplL, rpsR, rplI
Bacterial flagellum protein export, and Cell projection assembly: flhA, flhB3, fliR, fliQ, fliP
Bacterial-type flagellum hook, and Bacterial flagellum biogenesis: DTL3_0102, DTL3_0103, fliD, flgL5, flgK, fliS
Bacterial chemotaxis: cheR, DTL3_0259, cheB, DTL3_0429, DTL3_0823, tar1, tar3, mcp, cheW1, DTL3_1197, DTL3_1208, DTL3_1323, cheD, cheC, cheW3, cheA
Bacterial chemotaxis: cheR, cheB, DTL3_0429, tar3, mcp, cheW1, DTL3_1208, cheD, cheC, cheW3, cheA
Mixed, incl. CheW-like domain, and Protein-glutamine glutaminase activity: cheR, cheB, tar3, mcp, cheW3, cheA
Phosphorelay signal transduction system, and Nucleotide cyclase: DTL3_0087, DTL3_0088, DTL3_0433, amiR, DTL3_0581, DTL3_0617, baeS, ompR, DTL3_0821, DTL3_0831, yycF, DTL3_0839, DTL3_1029, hisKA, DTL3_1031, DTL3_1044, phoR, phoB, dgc3, atoC, atoS
Phosphorelay signal transduction system: DTL3_0087, DTL3_0088, baeS, ompR, DTL3_0831, yycF, DTL3_0839, DTL3_1029, hisKA, DTL3_1031, phoR, phoB, atoC, atoS
Phosphorelay signal transduction system: DTL3_0831, yycF, DTL3_0839, phoR, phoB, atoC, atoS
Nucleotide cyclase, and HD-GYP domain: DTL3_0581, DTL3_0617, DTL3_0821, DTL3_1044, dgc3
Mixed, incl. LSM domain superfamily, and Bacterial-type flagellum-dependent swarming motility: serS, DTL3_0095, DTL3_0096, DTL3_0098, flbD
Mixed, incl. DNA-(apurinic or apyrimidinic site) endonuclease activity, and Nucleic acid phosphodiester bond hydrolysis: DTL3_0540, DTL3_0542, DTL3_0543, DTL3_0544, Ogg, DTL3_0546
Mostly uncharacterized, incl. Tetratricopeptide-like helical domain superfamily, and Protein localization: DTL3_0073, DTL3_0107, DTL3_0124, DTL3_0130, DTL3_0131, DTL3_0132, DTL3_0133, DTL3_0134, DTL3_0135, DTL3_0136, DTL3_0290, DTL3_0320, DTL3_0323, DTL3_0324, DTL3_0337, DTL3_0409, DTL3_0511, salX, DTL3_0588, prsA, yhbG, DTL3_0642, DTL3_0689, DTL3_0806, melZ, DTL3_0841, DTL3_0869, rbsK3, lpxD, DTL3_1043, DTL3_1111, DTL3_1182, DTL3_1259, DTL3_1282, phoU, DTL3_1304, lnt, DTL3_1393, DTL3_1399, lysM3, DTL3_1448, tpr, DTL3_1553, DTL3_1593, DTL3_1633, DTL3_1692, DTL3_1714, DTL3_1715, DTL3_1773, DTL3_1774, DTL3_1775, DTL3_1776, DTL3_1777, DTL3_1791, DTL3_1816, DTL3_1822, DTL3_1834, DTL3_1860
Mostly uncharacterized, incl. Tetratricopeptide-like helical domain superfamily, and Protein localization: DTL3_0073, DTL3_0107, DTL3_0124, DTL3_0136, DTL3_0290, DTL3_0320, DTL3_0323, DTL3_0324, DTL3_0337, DTL3_0409, DTL3_0588, prsA, yhbG, DTL3_0642, DTL3_0689, DTL3_0806, melZ, DTL3_0841, DTL3_0869, rbsK3, lpxD, DTL3_1043, DTL3_1111, DTL3_1182, DTL3_1259, DTL3_1282, phoU, DTL3_1304, lnt, DTL3_1393, DTL3_1399, lysM3, DTL3_1448, tpr, DTL3_1553, DTL3_1593, DTL3_1633, DTL3_1692, DTL3_1714, DTL3_1715, DTL3_1773, DTL3_1774, DTL3_1775, DTL3_1776, DTL3_1777, DTL3_1791, DTL3_1816, DTL3_1822, DTL3_1834, DTL3_1860
Mostly uncharacterized, incl. Lytic transglycosylase activity, and Protein insertion into membrane: DTL3_0073, DTL3_0107, DTL3_0124, DTL3_0136, DTL3_0290, DTL3_0337, DTL3_0409, prsA, yhbG, DTL3_0642, DTL3_0841, rbsK3, lpxD, DTL3_1111, DTL3_1182, DTL3_1259, DTL3_1282, phoU, DTL3_1304, lnt, DTL3_1393, DTL3_1399, lysM3, DTL3_1448, tpr, DTL3_1593, DTL3_1633, DTL3_1692, DTL3_1714, DTL3_1715, DTL3_1791, DTL3_1816, DTL3_1822, DTL3_1834, DTL3_1860
Mostly uncharacterized, incl. Lytic transglycosylase activity, and Protein insertion into membrane: DTL3_0107, DTL3_0124, DTL3_0290, DTL3_0337, DTL3_0409, prsA, yhbG, DTL3_0642, DTL3_0841, rbsK3, lpxD, DTL3_1111, DTL3_1182, DTL3_1259, DTL3_1282, phoU, DTL3_1304, lnt, DTL3_1393, DTL3_1399, lysM3, DTL3_1448, tpr, DTL3_1593, DTL3_1633, DTL3_1791, DTL3_1816, DTL3_1822, DTL3_1834, DTL3_1860
Mixed, incl. Lytic transglycosylase activity, and Tetratricopeptide-like helical domain superfamily: DTL3_0107, DTL3_0124, DTL3_0290, DTL3_0337, DTL3_0409, prsA, yhbG, DTL3_0841, rbsK3, DTL3_1111, DTL3_1182, DTL3_1259, DTL3_1282, phoU, DTL3_1304, DTL3_1393, lysM3, DTL3_1448, tpr, DTL3_1593, DTL3_1633, DTL3_1791, DTL3_1816, DTL3_1822, DTL3_1834
Mixed, incl. Lytic transglycosylase activity, and Tetratricopeptide-like helical domain superfamily: DTL3_0124, DTL3_0290, DTL3_0337, prsA, DTL3_0841, DTL3_1111, DTL3_1182, phoU, lysM3, DTL3_1448, tpr, DTL3_1593, DTL3_1633, DTL3_1791, DTL3_1816, DTL3_1822
Mixed, incl. Lytic transglycosylase activity, and LVIVD repeat: DTL3_0124, DTL3_0841, DTL3_1111, phoU, lysM3, DTL3_1448, DTL3_1633, DTL3_1791, DTL3_1816, DTL3_1822
Mixed, incl. Peptidase M23, and O-Antigen ligase: DTL3_0841, phoU, lysM3, DTL3_1448, DTL3_1791
Mixed, incl. S-layer homology domain, and ATP-binding cassette (ABC) transporter complex: DTL3_0409, yhbG, DTL3_1259, DTL3_1304, DTL3_1834
Protein insertion into membrane, and Carbon-nitrogen hydrolase: DTL3_0642, lpxD, lnt, DTL3_1399, DTL3_1860
Mixed, incl. Rubrerythrin, and Enzyme inhibitor activity: DTL3_0073, DTL3_0136, DTL3_1692, DTL3_1714, DTL3_1715
Mixed, incl. Signal transduction response regulator, C-terminal effector, and Type II/III secretion system: DTL3_0320, DTL3_0588, DTL3_0806, melZ, DTL3_0869, DTL3_1043, DTL3_1553, DTL3_1773, DTL3_1774, DTL3_1775, DTL3_1776, DTL3_1777
Mixed, incl. Glycoside hydrolase, family 4, and AMP-activated protein kinase, glycogen-binding domain: DTL3_0320, DTL3_0588, DTL3_0806, melZ, DTL3_0869, DTL3_1553
Mixed, incl. Type II/III secretion system, and Signal transduction response regulator, C-terminal effector: DTL3_1773, DTL3_1774, DTL3_1775, DTL3_1776, DTL3_1777
Outer membrane efflux protein, and MacB, ATP-binding domain: DTL3_0130, DTL3_0131, DTL3_0132, DTL3_0133, DTL3_0134
Mixed, incl. Dienelactone hydrolase family, and Aminoacyltransferase activity: DTL3_0919, DTL3_0920, DTL3_0921, DTL3_0922, DTL3_0923
Mixed, incl. Patatin-like phospholipase, and Double-strand break repair: comFC, DTL3_0027, DTL3_0028, DTL3_0029, DTL3_0030, DTL3_0031, DTL3_0032, DTL3_0033, DTL3_0034, marR1, matE1
Mixed, incl. Patatin-like phospholipase, and Double-strand break repair: DTL3_0030, DTL3_0031, DTL3_0032, DTL3_0033, DTL3_0034, marR1
Mixed, incl. Alcohol metabolic process, and Secretion: DTL3_0662, frr, uppS, cdsA, pulG, rssA, DTL3_0669, pulF, DTL3_0671, DTL3_0672, DTL3_0673, DTL3_0674, pulD, DTL3_0677, DTL3_0678, glyQ, glyS, DTL3_0681, chrA, DTL3_0683, cls, DTL3_0686, DTL3_0687, phnK, DTL3_1087, pyrH, DTL3_1756, pilT
Mixed, incl. glycyl-tRNA aminoacylation, and Chromate transport: DTL3_0674, pulD, DTL3_0677, glyQ, glyS, DTL3_0681, chrA, DTL3_0683, cls, DTL3_0686, DTL3_0687, phnK
Mixed, incl. glycyl-tRNA aminoacylation, and Chromate transport: DTL3_0677, glyQ, glyS, DTL3_0681, chrA, DTL3_0683, cls
Mixed, incl. Secretion, and Lipid degradation: DTL3_0662, frr, uppS, cdsA, pulG, rssA, DTL3_0669, pulF, DTL3_0671, DTL3_0672, DTL3_0673, pyrH, pilT
Lipid degradation, and Transmembrane: rssA, DTL3_0669, DTL3_0671, DTL3_0672, DTL3_0673
Mixed, incl. Cytidylyltransferase activity, and De novo CTP biosynthetic process: DTL3_0662, frr, uppS, cdsA, pyrH
Mixed, incl. DNA duplex unwinding, and Horizontal gene transfer: DTL3_0232, DTL3_0373, recJ, DTL3_0375, DTL3_0376, mreB1, DTL3_0384, DTL3_0399, DTL3_0402, DTL3_0479, DTL3_0768, osmC, DTL3_1687, priA, DTL3_1792, recG, lgt, DTL3_1795, phoA3
Mixed, incl. Horizontal gene transfer, and DEAD/DEAH box helicase domain: DTL3_0232, DTL3_0479, DTL3_0768, osmC, DTL3_1687, priA, DTL3_1792, recG, lgt, DTL3_1795, phoA3
RNA polymerase, and Transcription termination: rpoA, nusG, rpoB, rpoC, nusA
